Pentose phosphate pathway - Stylophora pistillata (Smooth Cauliflower Coral)
KEGG pathway spis00030
Organism: Stylophora pistillata (Smooth Cauliflower Coral) (Eukaryotes > Animals > other Eumetazoa > Cnidarians)
Projected from a reference pathway through KEGG orthologs, so not all of it need apply to this organism.
Class: Metabolism > Carbohydrate metabolism

[Pentose phosphate pathway (Pentose phosphate cycle) (module M00004, complete in this genome)]
1. beta-D-Glucose 6-phosphate => D-Glucono-1,5-lactone 6-phosphate. beta-D-Glucose 6-phosphate + NADP+ <=> D-Glucono-1,5-lactone 6-phosphate + NADPH + H+ (R02736, EC 1.1.1.363, 1.1.1.49). Catalysed by glucose-6-phosphate 1-dehydrogenase: 111340210; hexose-6-phosphate dehydrogenase: 111328954. Alternatively: beta-D-Glucose 6-phosphate + NAD+ <=> D-Glucono-1,5-lactone 6-phosphate + NADH + H+ (R10907, EC 1.1.1.363). Catalysed by glucose-6-phosphate 1-dehydrogenase: 111340210.
2. D-Glucono-1,5-lactone 6-phosphate => 6-Phospho-D-gluconate. D-Glucono-1,5-lactone 6-phosphate + H2O <=> 6-Phospho-D-gluconate (R02035, EC 3.1.1.31). Catalysed by 6-phosphogluconolactonase: 111330694; hexose-6-phosphate dehydrogenase: 111328954.
3. 6-Phospho-D-gluconate => D-Ribulose 5-phosphate. 6-Phospho-D-gluconate + NADP+ <=> D-Ribulose 5-phosphate + CO2 + NADPH + H+ (R01528, EC 1.1.1.44). Catalysed by 6-phosphogluconate dehydrogenase: 111329391. Alternatively: 6-Phospho-D-gluconate + NAD+ <=> D-Ribulose 5-phosphate + CO2 + NADH + H+ (R10221, EC 1.1.1.343). Catalysed by 6-phosphogluconate dehydrogenase: 111329391.
4. D-Ribulose 5-phosphate <=> D-Xylulose 5-phosphate (R01529, EC 5.1.3.1). Catalysed by ribulose-phosphate 3-epimerase: 111336663.
5. From the product of step 3: D-Ribulose 5-phosphate <=> D-Ribose 5-phosphate. D-Ribose 5-phosphate <=> D-Ribulose 5-phosphate (R01056, EC 5.3.1.6). Catalysed by ribose 5-phosphate isomerase A: 111336021.
6. D-Ribose 5-phosphate + D-Xylulose 5-phosphate <=> Sedoheptulose 7-phosphate + D-Glyceraldehyde 3-phosphate. Sedoheptulose 7-phosphate + D-Glyceraldehyde 3-phosphate <=> D-Ribose 5-phosphate + D-Xylulose 5-phosphate (R01641, EC 2.2.1.1). Catalysed by transketolase: 111330762.
7. Sedoheptulose 7-phosphate + D-Glyceraldehyde 3-phosphate <=> D-Erythrose 4-phosphate + D-Fructose 6-phosphate (R08575, EC 2.2.1.2). Catalysed by transaldolase: 111326447.
8. D-Erythrose 4-phosphate + D-Xylulose 5-phosphate <=> D-Fructose 6-phosphate + D-Glyceraldehyde 3-phosphate. D-Fructose 6-phosphate + D-Glyceraldehyde 3-phosphate <=> D-Erythrose 4-phosphate + D-Xylulose 5-phosphate (R01067, EC 2.2.1.1). Catalysed by transketolase: 111330762.
9. D-Fructose 6-phosphate <=> alpha-D-Glucose 6-phosphate. alpha-D-Glucose 6-phosphate <=> D-Fructose 6-phosphate (R13199, EC 5.3.1.9). Catalysed by glucose-6-phosphate isomerase: 111334788.
10. alpha-D-Glucose 6-phosphate <=> beta-D-Glucose 6-phosphate (R02739, EC 5.3.1.9). Catalysed by glucose-6-phosphate isomerase: 111334788.

[Further reactions]
  D-Fructose 1,6-bisphosphate <=> D-Glyceraldehyde 3-phosphate. D-Fructose 1,6-bisphosphate <=> Glycerone phosphate + D-Glyceraldehyde 3-phosphate (R01068, EC 4.1.2.13). Catalysed by fructose-bisphosphate aldolase, class I: 111339936.
  D-Ribose 5-phosphate <=> 5-Phospho-alpha-D-ribose 1-diphosphate. ATP + D-Ribose 5-phosphate <=> AMP + 5-Phospho-alpha-D-ribose 1-diphosphate (R01049, EC 2.7.6.1). Catalysed by ribose-phosphate pyrophosphokinase: 111327802.
  D-Fructose 1,6-bisphosphate => D-Fructose 6-phosphate. D-Fructose 1,6-bisphosphate + H2O <=> D-Fructose 6-phosphate + Orthophosphate (R00762, EC 3.1.3.11). Catalysed by fructose-1,6-bisphosphatase I: 111337301.
  alpha-D-Glucose 6-phosphate <=> beta-D-Fructose 6-phosphate (R02740, EC 5.3.1.9). Catalysed by glucose-6-phosphate isomerase: 111334788.
  D-Gluconic acid => 6-Phospho-D-gluconate. ATP + D-Gluconic acid <=> ADP + 6-Phospho-D-gluconate (R01737, EC 2.7.1.12). Catalysed by gluconokinase: 111327246.
  D-Glycerate => 2-Phospho-D-glycerate. D-Glycerate + ATP <=> 2-Phospho-D-glycerate + ADP (R08572, EC 2.7.1.165). Catalysed by glycerate 2-kinase: 111326486.
  D-Glucono-1,5-lactone => D-Gluconic acid. D-Glucono-1,5-lactone + H2O <=> D-Gluconic acid (R01519, EC 3.1.1.17). Catalysed by gluconolactonase: 111327588.
  D-Ribose <=> D-Ribose 5-phosphate. ATP + D-Ribose <=> ADP + D-Ribose 5-phosphate (R01051, EC 2.7.1.15). Catalysed by ribokinase: 111341332, 111328269.
  alpha-D-Ribose 1-phosphate <=> D-Ribose 5-phosphate (R01057, EC 5.4.2.2, 5.4.2.7). Catalysed by phosphoglucomutase: 111334146; phosphoglucomutase / phosphopentomutase: 111326077.
  Sedoheptulose => Sedoheptulose 7-phosphate. ATP + Sedoheptulose <=> ADP + Sedoheptulose 7-phosphate (R01844, EC 2.7.1.14). Catalysed by sedoheptulokinase: 111327635.
  2-Deoxy-D-ribose 1-phosphate <=> 2-Deoxy-D-ribose 5-phosphate (R02749, EC 5.4.2.7). Catalysed by phosphoglucomutase / phosphopentomutase: 111326077.
  2-Deoxy-D-ribose 5-phosphate <=> D-Glyceraldehyde 3-phosphate. 2-Deoxy-D-ribose 5-phosphate <=> D-Glyceraldehyde 3-phosphate + Acetaldehyde (R01066, EC 4.1.2.4). Catalysed by deoxyribose-phosphate aldolase: 111337546.
  Deoxyribose <=> 2-Deoxy-D-ribose 5-phosphate. 2-Deoxy-D-ribose 5-phosphate + ADP <=> Deoxyribose + ATP (R02750, EC 2.7.1.15). Catalysed by ribokinase: 111341332, 111328269.

[Modules complete in this genome]
  Pentose phosphate pathway (Pentose phosphate cycle) (M00004)
  PRPP biosynthesis, ribose-5P => PRPP (M00005)
  Pentose phosphate pathway, oxidative phase, glucose-6P => ribulose-5P (M00006)
  Pentose phosphate pathway, non-oxidative phase, fructose-6P => ribose-5P (M00007)
